Organism: Lonicera japonica
Source: MapMan bin assignment (PLAZA 5.0)

Genes assigned to this bin (1):
- Lj3A1079G50

MapMan bin: Protein biosynthesis > organelle machinery > plastidial ribosome > large ribosomal subunit proteome > component psRPL11
Identifier: 17.7.2.1.9
Parent bin: Protein biosynthesis > organelle machinery > plastidial ribosome > large ribosomal subunit proteome
